KBase model GCF_000319385.1: Reactions with no subsystem (part 2 of 2)
Organism: Candidatus Endolissoclinum faulkneri L2
195 reactions and 148 genes.

reaction | equation | compartment | EC | gene rule | PMID
rxn05404_c0: 13-methyl-tetra-decanoyl-ACP:malonyl-[acyl-carrier-protein] C-acyltransferase (decarboxylating) | Malonyl-acyl-carrierprotein- + 13-methyl-tetra-decanoyl-ACP => CO2 + ACP + 15-methyl-3-oxo-hexa-decanoyl-ACP | cytosol | 2.3.1.0 | A1OE_RS01235 and A1OE_RS01950 and A1OE_RS02430 | -
rxn05405_c0: 15-methyl-3-oxo-hexa-decanoyl-ACP:NADP+ oxidoreductase | NADPH + H+ + 15-methyl-3-oxo-hexa-decanoyl-ACP <=> NADP + 15-methyl-3-hydroxy-hexa-decanoyl-ACP | cytosol | 1.1.1.0 | A1OE_RS01240 and A1OE_RS01940 | -
rxn05406_c0: 15-methyl-3-hydroxy-hexa-decanoyl-ACP hydro-lyase | 15-methyl-3-hydroxy-hexa-decanoyl-ACP => H2O + 15-methyl-trans-hexa-dec-2-enoyl-ACP | cytosol | 4.2.1.0 | - | -
rxn05444_c0: 15-methyl-trans-hexa-dec-2-enoyl-ACP:NAD+ oxidoreductase (A-specific) | NADH + H+ + 15-methyl-trans-hexa-dec-2-enoyl-ACP => NAD + 15-methyl-hexa-decanoyl-ACP | cytosol | 1.3.1.0 | A1OE_RS01110 and A1OE_RS00360 | -
rxn05410_c0: 4-methyl-3-oxo-pentanoyl-ACP:NADP+ oxidoreductase | NADPH + H+ + 4-methyl-3-oxo-pentanoyl-ACP <=> NADP + 4-methyl-3-hydroxy-pentanoyl-ACP | cytosol | 1.1.1.0 | A1OE_RS01240 and A1OE_RS01940 | -
rxn05360_c0: 4-methyl-3-oxo-hexanoyl-ACP:NADP+ oxidoreductase | NADPH + H+ + 4-methyl-3-oxo-hexanoyl-ACP <=> NADP + 4-methyl-3-hydroxy-hexanoyl-ACP | cytosol | 1.1.1.0 | A1OE_RS01240 and A1OE_RS01940 | -
rxn05361_c0: 4-methyl-3-hydroxy-hexanoyl-ACP hydro-lyase | 4-methyl-3-hydroxy-hexanoyl-ACP => H2O + 4-methyl-trans-hex-2-enoyl-ACP | cytosol | 4.2.1.0 | - | -
rxn05433_c0: 4-methyl-trans-hex-2-enoyl-ACP:NAD+ oxidoreductase (A-specific) | NADH + H+ + 4-methyl-trans-hex-2-enoyl-ACP => NAD + 4-methyl-hexanoyl-ACP | cytosol | 1.3.1.0 | A1OE_RS01110 and A1OE_RS00360 | -
rxn05363_c0: 4-methyl-hexanoyl-ACP:malonyl-[acyl-carrier-protein] C-acyltransferase (decarboxylating) | Malonyl-acyl-carrierprotein- + 4-methyl-hexanoyl-ACP => CO2 + ACP + 6-methyl-3-oxo-octanoyl-ACP | cytosol | 2.3.1.0 | A1OE_RS01235 and A1OE_RS01950 and A1OE_RS02430 | -
rxn05364_c0: 6-methyl-3-oxo-octanoyl-ACP:NADP+ oxidoreductase | NADPH + H+ + 6-methyl-3-oxo-octanoyl-ACP <=> NADP + 6-methyl-3-hydroxy-octanoyl-ACP | cytosol | 1.1.1.0 | A1OE_RS01240 and A1OE_RS01940 | -
rxn05365_c0: 6-methyl-3-hydroxy-octanoyl-ACP hydro-lyase | 6-methyl-3-hydroxy-octanoyl-ACP => H2O + 6-methyl-trans-oct-2-enoyl-ACP | cytosol | 4.2.1.0 | - | -
rxn05434_c0: 6-methyl-trans-oct-2-enoyl-ACP:NAD+ oxidoreductase (A-specific) | NADH + H+ + 6-methyl-trans-oct-2-enoyl-ACP => NAD + 6-methyl-octanoyl-ACP | cytosol | 1.3.1.0 | A1OE_RS01110 and A1OE_RS00360 | -
rxn05367_c0: 6-methyl-octanoyl-ACP:malonyl-[acyl-carrier-protein] C-acyltransferase (decarboxylating) | Malonyl-acyl-carrierprotein- + 6-methyl-octanoyl-ACP => CO2 + ACP + 8-methyl-3-oxo-decanoyl-ACP | cytosol | 2.3.1.0 | A1OE_RS01235 and A1OE_RS01950 and A1OE_RS02430 | -
rxn05368_c0: 8-methyl-3-oxo-decanoyl-ACP:NADP+ oxidoreductase | NADPH + H+ + 8-methyl-3-oxo-decanoyl-ACP <=> NADP + 8-methyl-3-hydroxy-decanoyl-ACP | cytosol | 1.1.1.0 | A1OE_RS01240 and A1OE_RS01940 | -
rxn05369_c0: 8-methyl-3-hydroxy-decanoyl-ACP hydro-lyase | 8-methyl-3-hydroxy-decanoyl-ACP => H2O + 8-methyl-trans-dec-2-enoyl-ACP | cytosol | 4.2.1.0 | - | -
rxn05435_c0: 8-methyl-trans-dec-2-enoyl-ACP:NAD+ oxidoreductase (A-specific) | NADH + H+ + 8-methyl-trans-dec-2-enoyl-ACP => NAD + 8-methyl-decanoyl-ACP | cytosol | 1.3.1.0 | A1OE_RS01110 and A1OE_RS00360 | -
rxn05371_c0: 8-methyl-decanoyl-ACP:malonyl-[acyl-carrier-protein] C-acyltransferase (decarboxylating) | Malonyl-acyl-carrierprotein- + 8-methyl-decanoyl-ACP => CO2 + ACP + 10-methyl-3-oxo-dodecanoyl-ACP | cytosol | 2.3.1.0 | A1OE_RS01235 and A1OE_RS01950 and A1OE_RS02430 | -
rxn05372_c0: 10-methyl-3-oxo-dodecanoyl-ACP:NADP+ oxidoreductase | NADPH + H+ + 10-methyl-3-oxo-dodecanoyl-ACP <=> NADP + 10-methyl-3-hydroxy-dodecanoyl-ACP | cytosol | 1.1.1.0 | A1OE_RS01240 and A1OE_RS01940 | -
rxn05373_c0: 10-methyl-3-hydroxy-dodecanoyl-ACP hydro-lyase | 10-methyl-3-hydroxy-dodecanoyl-ACP => H2O + 10-methyl-trans-dodec-2-enoyl-ACP | cytosol | 4.2.1.0 | - | -
rxn05436_c0: 10-methyl-trans-dodec-2-enoyl-ACP:NAD+ oxidoreductase (A-specific) | NADH + H+ + 10-methyl-trans-dodec-2-enoyl-ACP => NAD + 10-methyl-dodecanoyl-ACP | cytosol | 1.3.1.0 | A1OE_RS01110 and A1OE_RS00360 | -
rxn05375_c0: 10-methyl-dodecanoyl-ACP:malonyl-[acyl-carrier-protein] C-acyltransferase (decarboxylating) | Malonyl-acyl-carrierprotein- + 10-methyl-dodecanoyl-ACP => CO2 + ACP + 12-methyl-3-oxo-tetra-decanoyl-ACP | cytosol | 2.3.1.0 | A1OE_RS01235 and A1OE_RS01950 and A1OE_RS02430 | -
rxn05376_c0: 12-methyl-3-oxo-tetra-decanoyl-ACP:NADP+ oxidoreductase | NADPH + H+ + 12-methyl-3-oxo-tetra-decanoyl-ACP <=> NADP + 12-methyl-3-hydroxy-tetra-decanoyl-ACP | cytosol | 1.1.1.0 | A1OE_RS01240 and A1OE_RS01940 | -
rxn05377_c0: 12-methyl-3-hydroxy-tetra-decanoyl-ACP hydro-lyase | 12-methyl-3-hydroxy-tetra-decanoyl-ACP => H2O + 12-methyl-trans-tetra-dec-2-enoyl-ACP | cytosol | 4.2.1.0 | - | -
rxn05437_c0: 12-methyl-trans-tetra-dec-2-enoyl-ACP:NAD+ oxidoreductase (A-specific) | NADH + H+ + 12-methyl-trans-tetra-dec-2-enoyl-ACP => NAD + 12-methyl-tetra-decanoyl-ACP | cytosol | 1.3.1.0 | A1OE_RS01110 and A1OE_RS00360 | -
rxn05379_c0: 12-methyl-tetra-decanoyl-ACP:malonyl-[acyl-carrier-protein] C-acyltransferase (decarboxylating) | Malonyl-acyl-carrierprotein- + 12-methyl-tetra-decanoyl-ACP => CO2 + ACP + 14-methyl-3-oxo-hexa-decanoyl-ACP | cytosol | 2.3.1.0 | A1OE_RS01235 and A1OE_RS01950 and A1OE_RS02430 | -
rxn05380_c0: 14-methyl-3-oxo-hexa-decanoyl-ACP:NADP+ oxidoreductase | NADPH + H+ + 14-methyl-3-oxo-hexa-decanoyl-ACP <=> NADP + 14-methyl-3-hydroxy-hexa-decanoyl-ACP | cytosol | 1.1.1.0 | A1OE_RS01240 and A1OE_RS01940 | -
rxn05381_c0: 14-methyl-3-hydroxy-hexa-decanoyl-ACP hydro-lyase | 14-methyl-3-hydroxy-hexa-decanoyl-ACP => H2O + 14-methyl-trans-hexa-dec-2-enoyl-ACP | cytosol | 4.2.1.0 | - | -
rxn05438_c0: 14-methyl-trans-hexa-dec-2-enoyl-ACP:NAD+ oxidoreductase (A-specific) | NADH + H+ + 14-methyl-trans-hexa-dec-2-enoyl-ACP => NAD + 14-methyl-hexa-decanoyl-ACP | cytosol | 1.3.1.0 | A1OE_RS01110 and A1OE_RS00360 | -
rxn13783_c0: DNA replication | => DNA replication | cytosol | - | A1OE_RS03805 and A1OE_RS00375 and A1OE_RS02620 and A1OE_RS02195 and A1OE_RS03915 and A1OE_RS00485 and A1OE_RS00335 and A1OE_RS00575 and A1OE_RS04170 and A1OE_RS02200 and A1OE_RS02065 and A1OE_RS03855 and A1OE_RS02215 and A1OE_RS02600 | -
rxn12637_c0: aminopeptidase | H2O + gly-asp-L <=> Glycine + L-Aspartate | cytosol | 3.4.13.18 | A1OE_RS03520 or A1OE_RS02540 | -
rxn12846_c0: Gly-Phe aminopeptidase | H2O + Gly-Phe <=> Glycine + L-Phenylalanine | cytosol | 3.4.11.2 | A1OE_RS03520 or A1OE_RS02540 | -
rxn12641_c0: aminopeptidase | H2O + L-alanylglycine <=> Glycine + L-Alanine | cytosol | 3.4.13.18 | A1OE_RS03520 or A1OE_RS02540 | -
rxn12847_c0: Gly-Try aminopeptidase | H2O + Gly-Tyr <=> Glycine + L-Tyrosine | cytosol | 3.4.11.2 | A1OE_RS03520 or A1OE_RS02540 | -
rxn12646_c0: aminopeptidase | H2O + Gly-Gln <=> Glycine + L-Glutamine | cytosol | 3.4.13.18 | A1OE_RS03520 or A1OE_RS02540 | -
rxn12844_c0: Gly-Cys aminopeptidase | H2O + Gly-Cys <=> Glycine + L-Cysteine | cytosol | 3.4.11.2 | A1OE_RS03520 or A1OE_RS02540 | -
rxn12634_c0: methionyl aminopeptidase | H2O + gly-glu-L <=> L-Glutamate + Glycine | cytosol | - | A1OE_RS03520 or A1OE_RS02540 | -
rxn01210_c0: 10-Formyltetrahydrofolate:L-glutamate ligase (ADP-forming) | ATP + L-Glutamate + 10-Formyltetrahydrofolate => ADP + Phosphate + H+ + 10-Formyl-THF-L-glutamate | cytosol | 6.3.2.12, 6.3.2.17 | A1OE_RS01590 | -
rxn12640_c0: methionyl aminopeptidase | H2O + ala-L-glu-L <=> L-Glutamate + L-Alanine | cytosol | - | A1OE_RS03520 or A1OE_RS02540 | -
rxn02339_c0: 4-Hydroxy-L-glutamate:2-oxoglutarate aminotransferase | 2-Oxoglutarate + 4-Hydroxy-L-glutamate <=> L-Glutamate + 4-Hydroxy-2-oxoglutarate | cytosol | 2.6.1.23 | A1OE_RS03595 | -
rxn12644_c0: methionyl aminopeptidase | H2O + ala-L-Thr-L <=> L-Alanine + L-Threonine | cytosol | - | A1OE_RS03520 or A1OE_RS02540 | -
rxn12639_c0: aminopeptidase | H2O + Ala-Gln <=> L-Alanine + L-Glutamine | cytosol | 3.4.13.18 | A1OE_RS03520 or A1OE_RS02540 | -
rxn12633_c0: aminopeptidase | H2O + ala-L-asp-L <=> L-Alanine + L-Aspartate | cytosol | 3.4.13.18 | A1OE_RS03520 or A1OE_RS02540 | -
rxn12642_c0: aminopeptidase | H2O + Ala-His <=> L-Alanine + L-Histidine | cytosol | 3.4.13.18 | A1OE_RS03520 or A1OE_RS02540 | -
rxn12636_c0: methionyl aminopeptidase | H2O + H+ + met-L-ala-L <=> L-Alanine + L-Methionine | cytosol | - | A1OE_RS03520 or A1OE_RS02540 | -
rxn12635_c0: aminopeptidase | H2O + Gly-Met <=> Glycine + L-Methionine | cytosol | 3.4.13.18 | A1OE_RS03520 or A1OE_RS02540 | -
rxn12845_c0: Gly-Leu aminopeptidase | H2O + Gly-Leu <=> Glycine + L-Leucine | cytosol | 3.4.11.2 | A1OE_RS03520 or A1OE_RS02540 | -
rxn12645_c0: methionyl aminopeptidase | H2O + gly-asn-L <=> Glycine + L-Asparagine | cytosol | - | A1OE_RS03520 or A1OE_RS02540 | -
rxn13143_c0: Threonine dehydrogenase | NADH + Acetate + Glycine + 2 H+ => H2O + NAD + L-Threonine | cytosol | - | - | -
rxn11258_c0: para-aminobenzoate synthetase component II | L-Glutamine + Chorismate => Pyruvate + L-Glutamate + H+ + ABEE | cytosol | - | - | -
rxn02185_c0: 2-Acetolactate pyruvate-lyase (carboxylating) | Pyruvate + 2-Hydroxyethyl-ThPP => TPP + ALCTT | cytosol | 2.2.1.6 | - | -
rxn10060_c0: NAD kinase (dTTP) | NAD + TTP <=> NADP + H+ + dTDP | cytosol | 2.7.1.23 | A1OE_RS03560 | -
rxn10307_c0: palmitoyl-lipoteichoic acid synthesis (n=24), linked, N-acetylglucosamine substituted | 24 UDP-N-acetylglucosamine + Palmitoyllipoteichoic acid (n=24), linked, unsubstituted <=> 24 UDP + Palmitoyllipoteichoic acid (n=24), linked, N-acetyl-D-glucosamine | cytosol | 2.7.8.- | A1OE_RS03290 | -
rxn12638_c0: methionyl aminopeptidase | H2O + gly-pro-L => Glycine + L-Proline | cytosol | - | A1OE_RS03520 or A1OE_RS02540 | -
rxn10314_c0: anteisopentadecanoyl-lipoteichoic acid synthesis (n=24), linked, N-acetylglucosamine substituted | 24 UDP-N-acetylglucosamine + Anteisopentadecanoyllipoteichoic acid (n=24), linked, unsubstituted <=> 24 UDP + Anteisopentadecanoyllipoteichoic acid (n=24), linked, N-acetyl-D-glucosamine | cytosol | 2.7.8.- | A1OE_RS03290 | -
rxn05229_c0: NCAIR synthetase and NCAIR mutase | ATP + H2CO3 + AIR => ADP + Phosphate + H+ + 5'-Phosphoribosyl-4-carboxy-5-aminoimidazole | cytosol | - | A1OE_RS01500 and A1OE_RS01505 | -
rxn05450_c0: 14-methyl-trans-pentadec-2-enoyl-ACP:NAD+ oxidoreductase (A-specific) | NADH + H+ + 14-methyl-trans-pentadec-2-enoyl-ACP => NAD + 14-methyl-pentadecanoyl-ACP | cytosol | 1.3.1.0 | A1OE_RS01110 and A1OE_RS00360 | -
rxn06673_c0: Acetyl-CoA:carbon-dioxide ligase (ADP-forming) | Acetyl-CoA + Carboxybiotin-carboxyl-carrier protein => Malonyl-CoA + Holo-[carboxylase] | cytosol | 6.4.1.2 | A1OE_RS01595 and A1OE_RS01600 | -
rxn05448_c0: 10-methyl-trans-undec-2-enoyl-ACP:NAD+ oxidoreductase (A-specific) | NADH + H+ + 10-methyl-trans-undec-2-enoyl-ACP => NAD + 10-methyl-undecanoyl-ACP | cytosol | 1.3.1.0 | A1OE_RS01110 and A1OE_RS00360 | -
rxn05425_c0: 10-methyl-undecanoyl-ACP:malonyl-[acyl-carrier-protein] C-acyltransferase (decarboxylating) | Malonyl-acyl-carrierprotein- + 10-methyl-undecanoyl-ACP => CO2 + ACP + 12-methyl-3-oxo-tridecanoyl-ACP | cytosol | 2.3.1.0 | A1OE_RS01235 and A1OE_RS01950 and A1OE_RS02430 | -
rxn05426_c0: 12-methyl-3-oxo-tridecanoyl-ACP:NADP+ oxidoreductase | NADPH + H+ + 12-methyl-3-oxo-tridecanoyl-ACP <=> NADP + 12-methyl-3-hydroxy-tridecanoyl-ACP | cytosol | 1.1.1.0 | A1OE_RS01240 and A1OE_RS01940 | -
rxn05446_c0: 6-methyl-trans-hept-2-enoyl-ACP:NAD+ oxidoreductase (A-specific) | NADH + H+ + 6-methyl-trans-hept-2-enoyl-ACP => NAD + 6-methyl-heptanoyl-ACP | cytosol | 1.3.1.0 | A1OE_RS01110 and A1OE_RS00360 | -
rxn05417_c0: 6-methyl-heptanoyl-ACP:malonyl-[acyl-carrier-protein] C-acyltransferase (decarboxylating) | Malonyl-acyl-carrierprotein- + 6-methyl-heptanoyl-ACP => CO2 + ACP + 8-methyl-3-oxo-nonanoyl-ACP | cytosol | 2.3.1.0 | A1OE_RS01235 and A1OE_RS01950 and A1OE_RS02430 | -
rxn05418_c0: 8-methyl-3-oxo-nonanoyl-ACP:NADP+ oxidoreductase | NADPH + H+ + 8-methyl-3-oxo-nonanoyl-ACP <=> NADP + 8-methyl-3-hydroxy-nonanoyl-ACP | cytosol | 1.1.1.0 | A1OE_RS01240 and A1OE_RS01940 | -
rxn09562_c0: guanylate kinase (GMP:dATP) | H+ + dATP + GMP <=> GDP + dADP | cytosol | - | A1OE_RS01960 | -
rxn13784_c0: RNA transcription | => RNA transcription | cytosol | - | A1OE_RS01170 and A1OE_RS02685 and A1OE_RS00240 and A1OE_RS00610 and A1OE_RS00760 and A1OE_RS01900 and A1OE_RS00755 and A1OE_RS03795 and A1OE_RS03665 | -
rxn00058_c0: Ferrocytochrome-c:oxygen oxidoreductase | O2 + 4 H+ + 4 Cytochrome c2+ <=> 2 H2O + 4 Cytochrome c3+ | cytosol | 1.7.2.1, 1.9.3.1 | A1OE_RS01770 or A1OE_RS01765 or A1OE_RS01760 | -
rxn05735_c0: aldehyde dehydrogenase (aminoacetaldehyde, NAD) | H2O + NAD + Aminoacetaldehyde => NADH + Glycine + 2 H+ | cytosol | - | A1OE_RS03165 | -
rxn12643_c0: aminopeptidase | H2O + Ala-Leu => L-Alanine + L-Leucine | cytosol | 3.4.13.18 | A1OE_RS03520 or A1OE_RS02540 | -
rxn12224_c0: 2-octaprenyl-6-methoxyphenol hydroxylase | O2 + 2-Octaprenyl-6-methoxyphenol => H2O + 2-Octaprenyl-6-methoxy-1,4-benzoquinone | cytosol | - | A1OE_RS00060 | -
rxn13782_c0: Protein biosynthesis | => Protein biosynthesis | cytosol | - | A1OE_RS00705 and A1OE_RS02345 and A1OE_RS00725 and A1OE_RS02770 and A1OE_RS02275 and A1OE_RS04140 and A1OE_RS01570 and A1OE_RS00715 and A1OE_RS01825 and A1OE_RS00710 and A1OE_RS01035 and A1OE_RS00680 and A1OE_RS00770 and A1OE_RS00460 and A1OE_RS03890 and A1OE_RS00690 and A1OE_RS00645 and A1OE_RS00765 and A1OE_RS01050 and A1OE_RS03005 and A1OE_RS01820 and A1OE_RS02190 and A1OE_RS03440 and A1OE_RS00635 and A1OE_RS01190 and A1OE_RS00640 and A1OE_RS02900 and A1OE_RS01220 and A1OE_RS01125 and A1OE_RS00775 and A1OE_RS00215 and A1OE_RS00320 and A1OE_RS00735 and A1OE_RS01090 and A1OE_RS01165 and A1OE_RS00615 and A1OE_RS03625 and A1OE_RS00650 and A1OE_RS02895 and A1OE_RS01180 and A1OE_RS00750 and A1OE_RS03980 and A1OE_RS00620 and A1OE_RS00665 and A1OE_RS01075 and A1OE_RS00675 and A1OE_RS02645 and A1OE_RS00700 and A1OE_RS00075 and A1OE_RS01320 and A1OE_RS00730 and A1OE_RS03100 and A1OE_RS00720 and A1OE_RS00500 and A1OE_RS03325 and A1OE_RS00670 and A1OE_RS00655 and A1OE_RS00660 and A1OE_RS00745 and A1OE_RS01040 and A1OE_RS03095 and A1OE_RS01120 and A1OE_RS00605 and A1OE_RS02745 and A1OE_RS00455 and A1OE_RS00685 and A1OE_RS01130 and A1OE_RS01390 and A1OE_RS03330 and A1OE_RS00695 and A1OE_RS01210 and A1OE_RS03910 and A1OE_RS01370 | -
rxn00137_c0: Adenosine 3',5'-bisphosphate 3'-phosphohydrolase | H2O + Adenosine 3-5-bisphosphate => Phosphate + AMP | cytosol | 3.1.3.7 | A1OE_RS02165 | -
rxn00547_c0: ATP:D-fructose 6-phosphotransferase | ATP + D-Fructose <=> ADP + H+ + D-fructose-6-phosphate | cytosol | 2.7.1.1, 2.7.1.4 | A1OE_RS01250 | -
rxn00558_c0: D-glucose-6-phosphate aldose-ketose-isomerase | D-glucose-6-phosphate <=> D-fructose-6-phosphate | cytosol | 5.3.1.9 | A1OE_RS00345 | -
rxn05460_c0: 3-Oxooctodecanoyl-ACP:malonyl-[acyl-carrier-protein] C-acyltransferase (decarboxylating) | hexadecanoyl-acp + Malonyl-acyl-carrierprotein- => CO2 + ACP + 3-Oxooctodecanoyl-ACP | cytosol | 2.3.1.0 | A1OE_RS01235 and A1OE_RS01950 and A1OE_RS02430 | -
rxn05461_c0: 3-Hydroxyoctodecanoyl-ACP:NADP+ oxidoreductase | NADPH + H+ + 3-Oxooctodecanoyl-ACP <=> NADP + 3-Hydroxyoctodecanoyl-ACP | cytosol | 1.1.1.0 | A1OE_RS01240 and A1OE_RS01940 | -
rxn10313_c0: isopentadecanoyl-lipoteichoic acid synthesis (n=24), linked, N-acetylglucosamine substituted | 24 UDP-N-acetylglucosamine + Isopentadecanoyllipoteichoic acid (n=24), linked, unsubstituted <=> 24 UDP + Isopentadecanoyllipoteichoic acid (n=24), linked, N-acetyl-D-glucosamine | cytosol | 2.7.8.- | A1OE_RS03290 | -
rxn04132_c0: rxn04132 | H2O + 5-Hydroxyisourate => CO2 + H+ + (R)-Allantoin | cytosol | - | - | -
rxn10310_c0: isoheptadecanoyl-lipoteichoic acid synthesis (n=24), linked, N-acetylglucosamine substituted | 24 UDP-N-acetylglucosamine + Isoheptadecanoyllipoteichoic acid (n=24), linked, unsubstituted <=> 24 UDP + Isoheptadecanoyllipoteichoic acid (n=24), linked, N-acetyl-D-glucosamine | cytosol | 2.7.8.- | A1OE_RS03290 | -
rxn05445_c0: 4-methyl-trans-pent-2-enoyl-ACP:NAD+ oxidoreductase (A-specific) | NADH + H+ + 4-methyl-trans-pent-2-enoyl-ACP => NAD + 4-methyl-pentanoyl-ACP | cytosol | 1.3.1.0 | A1OE_RS01110 and A1OE_RS00360 | -
rxn05413_c0: 4-methyl-pentanoyl-ACP:malonyl-[acyl-carrier-protein] C-acyltransferase (decarboxylating) | Malonyl-acyl-carrierprotein- + 4-methyl-pentanoyl-ACP => CO2 + ACP + 6-methyl-3-oxo-heptanoyl-ACP | cytosol | 2.3.1.0 | A1OE_RS01235 and A1OE_RS01950 and A1OE_RS02430 | -
rxn05414_c0: 6-methyl-3-oxo-heptanoyl-ACP:NADP+ oxidoreductase | NADPH + H+ + 6-methyl-3-oxo-heptanoyl-ACP <=> NADP + 6-methyl-3-hydroxy-heptanoyl-ACP | cytosol | 1.1.1.0 | A1OE_RS01240 and A1OE_RS01940 | -
rxn05449_c0: 12-methyl-trans-tridec-2-enoyl-ACP:NAD+ oxidoreductase (A-specific) | NADH + H+ + 12-methyl-trans-tridec-2-enoyl-ACP => NAD + 12-methyl-tridecanoyl-ACP | cytosol | 1.3.1.0 | A1OE_RS01110 and A1OE_RS00360 | -
rxn05429_c0: 12-methyl-tridecanoyl-ACP:malonyl-[acyl-carrier-protein] C-acyltransferase (decarboxylating) | Malonyl-acyl-carrierprotein- + 12-methyl-tridecanoyl-ACP => CO2 + ACP + 14-methyl-3-oxo-pentadecanoyl-ACP | cytosol | 2.3.1.0 | A1OE_RS01235 and A1OE_RS01950 and A1OE_RS02430 | -
rxn05430_c0: 14-methyl-3-oxo-pentadecanoyl-ACP:NADP+ oxidoreductase | NADPH + H+ + 14-methyl-3-oxo-pentadecanoyl-ACP <=> NADP + 14-methyl-3-hydroxy-pentadecanoyl-ACP | cytosol | 1.1.1.0 | A1OE_RS01240 and A1OE_RS01940 | -
rxn10202_c0: glycerol-3-phosphate: acyl-coa acyltransferase (16:0) | H+ + Glycerol-3-phosphate + Palmitoyl-CoA => CoA + 1-hexadecanoyl-sn-glycerol 3-phosphate | cytosol | 2.3.1.15 | A1OE_RS03850 and A1OE_RS02425 | -
rxn10211_c0: palmitoyl-1-acylglycerol-3-phosphate O-acyltransferase | Palmitoyl-CoA + 1-hexadecanoyl-sn-glycerol 3-phosphate => CoA + 1,2-dihexadecanoyl-sn-glycerol 3-phosphate | cytosol | 2.3.1.51 | A1OE_RS00835 and A1OE_RS02220 | -
rxn03236_c0: 4a-hydroxytetrahydrobiopterin hydro-lyase | 4a-Hydroxytetrahydrobiopterin <=> H2O + Dihydrobiopterin | cytosol | 4.2.1.96 | A1OE_RS02990 | -
rxn10309_c0: stearoyl-lipoteichoic acid synthesis (n=24), linked, N-acetylglucosamine substituted | 24 UDP-N-acetylglucosamine + Stearoyllipoteichoic acid (n=24), linked, unsubstituted <=> 24 UDP + Stearoyllipoteichoic acid (n=24), linked, N-acetyl-D-glucosamine | cytosol | 2.7.8.- | A1OE_RS03290 | -
rxn01241_c0: Dihydrolipoamide:NAD+ oxidoreductase | NAD + Dihydrolipoamide <=> NADH + H+ + Lipoamide | cytosol | 1.8.1.4 | A1OE_RS03885 or A1OE_RS02030 | -
rxn10315_c0: isohexadecanoyl-lipoteichoic acid synthesis (n=24), linked, N-acetylglucosamine substituted | 24 UDP-N-acetylglucosamine + Isohexadecanoyllipoteichoic acid (n=24), linked, unsubstituted <=> 24 UDP + Isohexadecanoyllipoteichoic acid (n=24), linked, N-acetyl-D-glucosamine | cytosol | 2.7.8.- | A1OE_RS03290 | -
rxn05447_c0: 8-methyl-trans-non-2-enoyl-ACP:NAD+ oxidoreductase (A-specific) | NADH + H+ + 8-methyl-trans-non-2-enoyl-ACP => NAD + 8-methyl-nonanoyl-ACP | cytosol | 1.3.1.0 | A1OE_RS01110 and A1OE_RS00360 | -
rxn05421_c0: 8-methyl-nonanoyl-ACP:malonyl-[acyl-carrier-protein] C-acyltransferase (decarboxylating) | Malonyl-acyl-carrierprotein- + 8-methyl-nonanoyl-ACP => CO2 + ACP + 10-methyl-3-oxo-undecanoyl-ACP | cytosol | 2.3.1.0 | A1OE_RS01235 and A1OE_RS01950 and A1OE_RS02430 | -
rxn05422_c0: 10-methyl-3-oxo-undecanoyl-ACP:NADP+ oxidoreductase | NADPH + H+ + 10-methyl-3-oxo-undecanoyl-ACP <=> NADP + 10-methyl-3-hydroxy-undecanoyl-ACP | cytosol | 1.1.1.0 | A1OE_RS01240 and A1OE_RS01940 | -
rxn04133_c0: rxn04133 | H2O + 5-Hydroxyisourate => CO2 + H+ + Allantoin | cytosol | - | - | -
rxn10308_c0: myristoyl-lipoteichoic acid synthesis (n=24), linked, N-acetylglucosamine substituted | 24 UDP-N-acetylglucosamine + Myristoyllipoteichoic acid (n=24), linked, unsubstituted <=> 24 UDP + Myristoyllipoteichoic acid (n=24), linked, N-acetyl-D-glucosamine | cytosol | 2.7.8.- | A1OE_RS03290 | -
rxn06526_c0: protein-dithiol:NADP+ oxidoreductase | NADP + Protein dithiol <=> NADPH + H+ + Protein disulfide | cytosol | 1.8.1.8 | A1OE_RS00845 | -
rxn05464_c0: trans-Octodec-2-enoyl-ACP:NAD+ oxidoreductase (A-specific) | NADH + H+ + trans-Octodec-2-enoyl-ACP => NAD + Octodecanoyl-ACP | cytosol | 1.3.1.0 | A1OE_RS01110 and A1OE_RS00360 | -
rxn10312_c0: isotetradecanoyl-lipoteichoic acid synthesis (n=24), linked, N-acetylglucosamine substituted | 24 UDP-N-acetylglucosamine + Isotetradecanoyllipoteichoic acid (n=24), linked, unsubstituted <=> 24 UDP + Isotetradecanoyllipoteichoic acid (n=24), linked, N-acetyl-D-glucosamine | cytosol | 2.7.8.- | A1OE_RS03290 | -
rxn12239_c0: 4-hydroxy-benzyl-alcohol dehydrogenase | NAD + 4-Hydroxy-benzylalcohol => NADH + H+ + p-Hydroxybenzaldehyde | cytosol | - | - | -
rxn09997_c0: 4-amino-5-hydroxymethyl-2-methylpyrimidine synthetase | H2O + AIR => 0.5 O2 + Phosphate + H+ + Glycolaldehyde + Toxopyrimidine | cytosol | - | - | -
rxn10336_c0: stearoyl-cardiolipin synthase | 2 Phosphatidylglycerol dioctadecanoyl => Glycerol + Stearoylcardiolipin (B. subtilis) | cytosol | - | - | -
rxn00125_c0: S-Adenosyl-L-methionine hydrolase | H+ + 5-Methylthioadenosine + L-Homoserine => H2O + S-Adenosyl-L-methionine | cytosol | 3.3.1.2 | - | -
rxn03194_c0: (S)-2-Aceto-2-hydroxybutanoate pyruvate-lyase (carboxylating) | 2-Oxobutyrate + 2-Hydroxyethyl-ThPP => TPP + 2-Aceto-2-hydroxybutanoate | cytosol | 2.2.1.6 | - | -
rxn04675_c0: menaquinone biosynthesis protein-related | 2-Oxoglutarate + H+ + Isochorismate => CO2 + Pyruvate + SHCHC | cytosol | 2.5.1.64, 4.1.1.71, 4.1.3.- | - | -
rxn02268_c0: (S)-2-methylbutanoyl-CoA:oxygen 2,3-oxidoreductase | 2 H2O + 2 Tiglyl-CoA => O2 + 2 2-Methylbutyryl-CoA | cytosol | 1.3.99.2 | - | -
rxn12008_c0: rxn12008 | Isopentenyldiphosphate + all-trans-Heptaprenyl diphosphate => PPi + H+ + Farnesylfarnesylgeraniol | cytosol | 2.5.1.- | - | -
rxn07438_c0: peptide-methionine:thioredoxin-disulfide S-oxidoreductase | H2O + trdox + Peptide-L-methionine <=> trdrd + Peptide-L-methionine (R)-S-oxide | cytosol | 1.8.4.12 | A1OE_RS02815 | -
rxn09296_c0: hydrogen peroxide reductase (thioredoxin) | H2O2 + trdrd => 2 H2O + trdox | cytosol | 1.11.1.- | A1OE_RS01585 | -